N-acetylneuraminate degradation in Eggerthia catenaformis OT 569 = DSM 20559

Class: Amino-sugar metabolism. Proteins placed by automatic annotation (unreviewed entries).

Sub-pathway: D-fructose 6-phosphate from N-acetylneuraminate
Step 3 of 5: N-acylglucosamine-6-phosphate 2-epimerase (EC 5.1.3.9). Genes: nanE (HMPREF9943_01074, M2Q0S6)
  an N-acyl-D-glucosamine 6-phosphate = an N-acyl-D-mannosamine 6-phosphate [RHEA:23932]
Step 5 of 5: glucosamine-6-phosphate deaminase (EC 3.5.99.6). Genes: nagB (HMPREF9943_00698, M2Q1Y7)
  alpha-D-glucosamine 6-phosphate + H2O = beta-D-fructose 6-phosphate + NH4(+) [RHEA:12172]
